Folate biosynthesis in unclassified Ruminococcus (metagenomic species pangenome msp_0445)
Subsystem of Gut microbiome atlas model msp_0445, a genome-scale metabolic model of unclassified Ruminococcus (metagenomic species pangenome msp_0445). It holds 3 reactions.
The model file names no subsystems; reactions are grouped by the subsystem or pathway that their identifiers have in BiGG, VMH, KEGG or MetaCyc, so a group may be only a fragment of its pathway.

1. chorismate:L-glutamine aminotransferase, EC 2.6.1.85
   L-Glutamine + Chorismate → L-Glutamate + ADC  (cytosol)

2. 2-Amino-4-hydroxy-6-(erythro-1,2,3-trihydroxypropyl), EC 4.2.3.12
   7,8-Dihydroneopterin 3'-triphosphate ⇌ H+ + Triphosphate + 6-Pyruvoyltetrahydropterin  (cytosol)

3. 2-Amino-4-hydroxy-6-(erythro-1,2,3-trihydroxypropyl), EC 3.1.3.1
   3 H2O + 7,8-Dihydroneopterin 3'-triphosphate → 3 Phosphate + 3 H+ + Dihydroneopterin  (cytosol)